NAD(+) biosynthesis in Ureibacillus endophyticus

Class: Cofactor biosynthesis. Proteins placed by automatic annotation (unreviewed entries).

Sub-pathway: iminoaspartate from L-aspartate (oxidase route)
Step 1 of 1: L-aspartate oxidase (EC 1.4.3.16). Genes: nadB (D8M03_00610, A0A494ZD64)
  L-aspartate + O2 = iminosuccinate + H2O2 [RHEA:25876]

Sub-pathway: nicotinate D-ribonucleotide from nicotinate
Step 1 of 1: nicotinate phosphoribosyltransferase (EC 6.3.4.21). Genes: D8M03_12575 (A0A494YY09)
  5-phospho-alpha-D-ribose 1-diphosphate + nicotinate + ATP + H2O = nicotinate beta-D-ribonucleotide + ADP + phosphate + diphosphate [RHEA:36163]

Sub-pathway: quinolinate from iminoaspartate
Step 1 of 1: quinolinate synthase (EC 2.5.1.72). Genes: nadA (D8M03_00600, A0A494ZBB5)
  iminosuccinate + dihydroxyacetone phosphate = quinolinate + phosphate + 2 H2O + H(+) [RHEA:25888]

Sub-pathway: nicotinate D-ribonucleotide from quinolinate
Step 1 of 1: nicotinate-nucleotide diphosphorylase (carboxylating) (EC 2.4.2.19). Genes: nadC (D8M03_00605, A0A494ZC67)
  nicotinate beta-D-ribonucleotide + CO2 + diphosphate = quinolinate + 5-phospho-alpha-D-ribose 1-diphosphate + 2 H(+) [RHEA:12733]

Sub-pathway: deamido-NAD(+) from nicotinate D-ribonucleotide
Step 1 of 1: nicotinate-nucleotide adenylyltransferase (EC 2.7.7.18). Genes: nadD (D8M03_03805, A0A494Z995)
  nicotinate beta-D-ribonucleotide + ATP + H(+) = deamido-NAD(+) + diphosphate [RHEA:22860]

Sub-pathway: NAD(+) from deamido-NAD(+) (ammonia route)
Step 1 of 1: NAD(+) synthase (EC 6.3.1.5). Genes: nadE (D8M03_12570, A0A494YY98)
  deamido-NAD(+) + NH4(+) + ATP = AMP + diphosphate + NAD(+) + H(+) [RHEA:21188]
